7,8-dihydroneopterin triphosphate biosynthesis in Fusarium zealandicum

Class: Cofactor biosynthesis. Proteins placed by automatic annotation (unreviewed entries).

Sub-pathway: 7,8-dihydroneopterin triphosphate from GTP
Step 1 of 1: GTP cyclohydrolase I (EC 3.5.4.16). Genes: FZEAL_10045 (A0A8H4U617)
  GTP + H2O = 7,8-dihydroneopterin 3'-triphosphate + formate + H(+) [RHEA:17473]
